# Multi-process regulation > UPR (Unfolded Protein Response) signalling > S1P/S2P-bZIP17/28 pathway > transcription factor (bZIP17/28)

Organism: Tripterygium wilfordii
Source: MapMan bin assignment (PLAZA 5.0)

Genes assigned to this bin (3):
- TWI53G2142
- TWI74G0015
- TWI77G0499

Identifier: 27.11.2.3
Parent bin: Multi-process regulation > UPR (Unfolded Protein Response) signalling > S1P/S2P-bZIP17/28 pathway
